# Butanoate metabolism - Anaerotruncus colihominis
KEGG pathway acol00650
Organism: Anaerotruncus colihominis (Prokaryotes > Bacteria > Clostridia > Anaerotruncus)
The steps and any description are KEGG's general ones. This genome's genes are matched to them by orthology.
Class: Metabolism > Carbohydrate metabolism

[Reactions]
  Acetyl-CoA <=> Acetoacetyl-CoA. 2 Acetyl-CoA <=> CoA + Acetoacetyl-CoA (R00238, EC 2.3.1.9). Catalysed by acetyl-CoA C-acetyltransferase: K5I23_14110.
  Succinate <=> Fumarate. Quinone + Succinate <=> Hydroquinone + Fumarate (R02164, EC 1.3.5.1). Catalysed by succinate dehydrogenase flavoprotein subunit: K5I23_14590, K5I23_15515.
  Pyruvate => (S)-2-Acetolactate. (S)-2-Acetolactate + CO2 <=> 2 Pyruvate (R00226, EC 2.2.1.6). Catalysed by acetolactate synthase I/II/III large subunit: ilvB (K5I23_07700); acetolactate synthase I/III small subunit: ilvN (K5I23_07705).
  Pyruvate => Acetyl-CoA. 2 Reduced ferredoxin + Acetyl-CoA + CO2 + 2 H+ <=> 2 Oxidized ferredoxin + Pyruvate + CoA (R01196, EC 1.2.7.1, 1.2.7.11). Catalysed by pyruvate ferredoxin oxidoreductase alpha subunit: porA (K5I23_14620), porA (K5I23_00915); pyruvate ferredoxin oxidoreductase beta subunit: K5I23_14625, K5I23_00920; pyruvate ferredoxin oxidoreductase delta subunit: K5I23_14615, K5I23_00910; pyruvate ferredoxin oxidoreductase gamma subunit: K5I23_14610, K5I23_00905; 2-oxoglutarate/2-oxoacid ferredoxin oxidoreductase subunit alpha: K5I23_00490; 2-oxoglutarate/2-oxoacid ferredoxin oxidoreductase subunit beta: K5I23_00485; pyruvate-ferredoxin/flavodoxin oxidoreductase: nifJ (K5I23_08050).
  Butanoyl-CoA <=> Butanoylphosphate. Butanoyl-CoA + Orthophosphate <=> CoA + Butanoylphosphate (R01174, EC 2.3.1.19). Catalysed by phosphate butyryltransferase: K5I23_14635.
  Butanoyl-CoA => Crotonoyl-CoA. Butanoyl-CoA + FAD <=> FADH2 + Crotonoyl-CoA (R01175, EC 1.3.8.1). Catalysed by butyryl-CoA dehydrogenase: K5I23_14125.
  Butanoic acid <=> Butanoylphosphate. ATP + Butanoic acid <=> ADP + Butanoylphosphate (R01688, EC 2.7.2.7). Catalysed by butyrate kinase: buk (K5I23_14630), buk (K5I23_02825).
  Crotonoyl-CoA <=> (S)-3-Hydroxybutanoyl-CoA. (S)-3-Hydroxybutanoyl-CoA <=> Crotonoyl-CoA + H2O (R03026, EC 4.2.1.150). Catalysed by short-chain-enoyl-CoA hydratase: K5I23_14115.
  (S)-3-Hydroxybutanoyl-CoA <=> Acetoacetyl-CoA. (S)-3-Hydroxybutanoyl-CoA + NADP+ <=> Acetoacetyl-CoA + NADPH + H+ (R01976, EC 1.1.1.157). Catalysed by 3-hydroxybutyryl-CoA dehydrogenase: K5I23_14120.
  (R)-3-Hydroxybutanoyl-CoA <=> Acetoacetyl-CoA. (R)-3-Hydroxybutanoyl-CoA + NADP+ <=> Acetoacetyl-CoA + NADPH + H+ (R01977, EC 1.1.1.36). Catalysed by acetoacetyl-CoA reductase: K5I23_03135.
  Maleic acid <=> Fumarate (R01087, EC 5.2.1.1). Catalysed by maleate isomerase: K5I23_05250.
  Glutaconyl-1-CoA => Crotonoyl-CoA. Glutaconyl-1-CoA <=> Crotonoyl-CoA + CO2 (R03028, EC 1.3.8.6, 7.2.4.5). Catalysed by carboxybiotin decarboxylase: K5I23_11675, K5I23_02985; glutaconyl-CoA/methylmalonyl-CoA decarboxylase subunit gamma: K5I23_09670.

[Compounds on the reference map, across all species]
Pyruvate; Acetyl-CoA; L-Glutamate; 2-Oxoglutarate; Succinate; Succinyl-CoA; Fumarate; Methanol; Butanoyl-CoA; Acetoacetate; Acetone; Succinate semialdehyde; Butanoic acid; Acetoacetyl-CoA; 4-Aminobutanoate; (S)-3-Hydroxy-3-methylglutaryl-CoA; (R)-Malate; Diacetyl; (R)-Acetoin; Crotonoyl-CoA; 4-Hydroxybutanoic acid; (R)-3-Hydroxybutanoate; (S)-3-Hydroxybutanoyl-CoA; Maleic acid; Butanal; (S)-Acetoin; Propan-2-ol; Vinylacetyl-CoA; Glutaconyl-1-CoA; Butanoylphosphate; 2-Hydroxyglutarate; (R,R)-Butane-2,3-diol; (S,S)-Butane-2,3-diol; 2-Hydroxyglutaryl-CoA; (R)-3-Hydroxybutanoyl-CoA; (R)-3-((R)-3-Hydroxybutanoyloxy)butanoate; (S)-2-Acetolactate; 1-Butanol; Poly-beta-hydroxybutyrate; 3-Butynoate; 3-Butyn-1-al; 3-Butyn-1-ol; 4-Hydroxybutyryl-CoA; Methyl acetate; meso-2,3-Butanediol; Propane; Butane

[Related pathways]
  Glycolysis / Gluconeogenesis; Citrate cycle (TCA cycle); Alanine, aspartate and glutamate metabolism; Arginine and proline metabolism; Pyruvate metabolism; Vitamin B6 metabolism
